One subsystem of EMBL GEMs Verminephrobacter aporrectodeae subsp tuberculatae At4, a genome-scale metabolic model of Verminephrobacter aporrectodeae subsp tuberculatae At4: 43 reactions and 33 genes.
The model file names no subsystems; reactions are grouped by the subsystem or pathway that their identifiers have in BiGG, VMH, KEGG or MetaCyc, so a group may be only a fragment of its pathway.

- Butanoyl-CoA + Flavin adenine dinucleotide oxidized <-> Crotonoyl-CoA + Flavin adenine dinucleotide reduced in the cytosol. Acyl-CoA dehydrogenase (butanoyl-CoA) (EC 1.3.99.3), encoded by WP_010099863.1 or WP_010102699.1 or WP_010103175.1 or WP_010104388.1 or WP_010105079.1 or WP_010110148.1 or WP_010110182.1 or WP_081479725.1.
- (S)-3-Hydroxybutanoyl-CoA <-> Crotonoyl-CoA + H2O in the cytosol. 3-hydroxyacyl-CoA dehydratase (3-hydroxybutanoyl-CoA) (EC 4.2.1.55), encoded by WP_010102670.1 or WP_010105057.1 or WP_010107587.1 or WP_010109849.1.
- Flavin adenine dinucleotide oxidized + Hexanoyl-CoA (n-C6:0CoA) <-> Flavin adenine dinucleotide reduced + Trans-Hex-2-enoyl-CoA in the cytosol. Acyl-CoA dehydrogenase (hexanoyl-CoA) (EC 1.3.99.3), encoded by WP_010099863.1 or WP_010102699.1 or WP_010103175.1 or WP_010104388.1 or WP_010105079.1 or WP_010110148.1 or WP_010110182.1 or WP_081479725.1.
- (S)-3-Hydroxyhexanoyl-CoA <-> H2O + Trans-Hex-2-enoyl-CoA in the cytosol. 3-hydroxyacyl-CoA dehydratase (3-hydroxyhexanoyl-CoA) (EC 4.2.1.74), encoded by WP_010102670.1 or WP_010105057.1 or WP_010107587.1 or WP_010109849.1.
- Flavin adenine dinucleotide oxidized + Octanoyl-CoA (n-C8:0CoA) <-> Flavin adenine dinucleotide reduced + Trans-Oct-2-enoyl-CoA in the cytosol. Acyl-CoA dehydrogenase (octanoyl-CoA) (EC 1.3.99.3), encoded by WP_010102699.1 or WP_010103175.1 or WP_010104388.1 or WP_010105079.1 or WP_010110148.1 or WP_010110182.1 or WP_081479725.1.
- (S)-3-Hydroxyoctanoyl-CoA <-> H2O + Trans-Oct-2-enoyl-CoA in the cytosol. 3-hydroxyacyl-CoA dehydratase (3-hydroxyoctanoyl-CoA) (EC 4.2.1.74), encoded by WP_010102670.1 or WP_010105057.1 or WP_010107587.1 or WP_010109849.1.
- Decanoyl-CoA (n-C10:0CoA) + Flavin adenine dinucleotide oxidized <-> Trans-Dec-2-enoyl-CoA + Flavin adenine dinucleotide reduced in the cytosol. Acyl-CoA dehydrogenase (decanoyl-CoA) (EC 1.3.99.3), encoded by WP_010102699.1 or WP_010103175.1 or WP_010104388.1 or WP_010105079.1 or WP_010110148.1 or WP_010110182.1 or WP_081479725.1.
- (S)-3-Hydroxydecanoyl-CoA <-> Trans-Dec-2-enoyl-CoA + H2O in the cytosol. 3-hydroxyacyl-CoA dehydratase (3-hydroxydecanoyl-CoA) (EC 4.2.1.74), encoded by WP_010102670.1 or WP_010105057.1 or WP_010107587.1 or WP_010109849.1.
- Dodecanoyl-CoA (n-C12:0CoA) + Flavin adenine dinucleotide oxidized -> Trans-Dodec-2-enoyl-CoA + Flavin adenine dinucleotide reduced in the cytosol. Acyl-CoA dehydrogenase (dodecanoyl-CoA) (EC 1.3.99.3), encoded by WP_010102699.1 or WP_010103175.1 or WP_010104388.1 or WP_010105079.1 or WP_010110148.1 or WP_010110182.1 or WP_081479725.1.
- (S)-3-Hydroxydodecanoyl-CoA <-> Trans-Dodec-2-enoyl-CoA + H2O in the cytosol. 3-hydroxyacyl-CoA dehydratase (3-hydroxydodecanoyl-CoA) (EC 4.2.1.74), encoded by WP_010102670.1 or WP_010105057.1 or WP_010107587.1 or WP_010109849.1.
- Flavin adenine dinucleotide oxidized + Tetradecanoyl-CoA (n-C14:0CoA) <-> Flavin adenine dinucleotide reduced + Trans-Tetradec-2-enoyl-CoA in the cytosol. Acyl-CoA dehydrogenase (tetradecanoyl-CoA) (EC 1.3.99.3), encoded by WP_010102699.1 or WP_010103175.1 or WP_010104388.1 or WP_010105079.1 or WP_010110148.1 or WP_010110182.1 or WP_081479725.1.
- Tetradecenoyl-CoA (n-C14:1CoA) <-> Trans-Tetradec-2-enoyl-CoA in the cytosol. 3-cis-2-trans-enoyl-CoA isomerase (EC 5.3.3.8), encoded by WP_010102670.1 or WP_010107587.1 or WP_010108053.1 or WP_010109849.1.
- (S)-3-Hydroxytetradecanoyl-CoA <-> H2O + Trans-Tetradec-2-enoyl-CoA in the cytosol. 3-hydroxyacyl-CoA dehydratase (3-hydroxytetradecanoyl-CoA) (EC 4.2.1.74), encoded by WP_010102670.1 or WP_010105057.1 or WP_010107587.1 or WP_010109849.1.
- Flavin adenine dinucleotide oxidized + Stearoyl-CoA (n-C18:0CoA) <-> Flavin adenine dinucleotide reduced + Trans-Octadec-2-enoyl-CoA in the cytosol. Acyl-CoA dehydrogenase (octadecanoyl-CoA), encoded by WP_010102699.1 or WP_010103175.1 or WP_010104388.1 or WP_010105079.1 or WP_010110148.1 or WP_010110182.1 or WP_081479725.1.
- Octadecenoyl-CoA (n-C18:1CoA) <-> Trans-Octadec-2-enoyl-CoA in the cytosol. 3-cis-2-trans-enoyl-CoA isomerase (EC 5.3.3.8), encoded by WP_010102670.1 or WP_010107587.1 or WP_010108053.1 or WP_010109849.1.
- (S)-3-Hydroxyoctadecanoyl-CoA <-> H2O + Trans-Octadec-2-enoyl-CoA in the cytosol. 3-hydroxyacyl-CoA dehydratase (3-hydroxyoctadecanoyl-CoA) (EC 4.2.1.134), encoded by WP_010102670.1 or WP_010107587.1 or WP_010109849.1.
- Hexadecenoyl-CoA (n-C16:1CoA) <-> Trans-Hexadec-2-enoyl-CoA in the cytosol. 3-cis-2-trans-enoyl-CoA isomerase (EC 5.3.3.8), encoded by WP_010102670.1 or WP_010107587.1 or WP_010108053.1 or WP_010109849.1.
- Flavin adenine dinucleotide oxidized + Palmitoyl-CoA (n-C16:0CoA) <-> Flavin adenine dinucleotide reduced + Trans-Hexadec-2-enoyl-CoA in the cytosol. Acyl-CoA dehydrogenase (hexadecanoyl-CoA) (EC 1.3.99.3), encoded by WP_010102699.1 or WP_010103175.1 or WP_010104388.1 or WP_010105079.1 or WP_010110148.1 or WP_010110182.1 or WP_081479725.1.
- (S)-3-Hydroxyhexadecanoyl-CoA <-> H2O + Trans-Hexadec-2-enoyl-CoA in the cytosol. 3-hydroxyacyl-CoA dehydratase (3-hydroxyhexadecanoyl-CoA) (EC 4.2.1.74), encoded by WP_010102670.1 or WP_010105057.1 or WP_010107587.1 or WP_010109849.1.
- (S)-3-Hydroxybutanoyl-CoA + Nicotinamide adenine dinucleotide -> Acetoacetyl-CoA + H+ + Nicotinamide adenine dinucleotide - reduced in the cytosol. 3-hydroxyacyl-CoA dehydrogenase (acetoacetyl-CoA) (EC 1.1.1.35), encoded by WP_010108053.1 or WP_010108190.1.
- 2 Acetyl-CoA <-> Acetoacetyl-CoA + Coenzyme A in the cytosol. Acetyl-CoA C-acetyltransferase (EC 2.3.1.9), encoded by WP_010102917.1 or WP_010103248.1 or WP_010107614.1.
- Acetoacetyl-CoA + Coenzyme A -> 2 Acetyl-CoA in the cytosol. 3-ketoacyl-CoA thiolase (EC 2.3.1.9), encoded by WP_010099861.1.
- Acetyl-CoA + Tetradecanoyl-CoA (n-C14:0CoA) <-> 3-Oxohexadecanoyl-CoA + Coenzyme A in the cytosol. Acetyl-CoA C-acyltransferase (tetradecanoyl-CoA) (r) (EC 2.3.1.9), no gene assigned.
- 3-Oxohexadecanoyl-CoA + H+ + Nicotinamide adenine dinucleotide - reduced <-> (S)-3-Hydroxyhexadecanoyl-CoA + Nicotinamide adenine dinucleotide in the cytosol. 3-hydroxyacyl-CoA dehydrogenase (3-oxohexadecanoyl-CoA) (EC 1.1.1.35), no gene assigned.
- (S)-3-Hydroxyhexadecanoyl-CoA + Nicotinamide adenine dinucleotide -> 3-Oxohexadecanoyl-CoA + H+ + Nicotinamide adenine dinucleotide - reduced in the cytosol. 3-hydroxyacyl-CoA dehydrogenase (3-oxohexadecanoyl-CoA) (EC 1.1.1.35), encoded by WP_010108053.1 or WP_010108190.1.
- 3-Oxooctadecanoyl-CoA + Coenzyme A <-> Acetyl-CoA + Palmitoyl-CoA (n-C16:0CoA) in the cytosol. Acetyl-CoA acyltransferase (hexadecanoyl-CoA), (r), no gene assigned.
- Acetyl-CoA + ATP + Bicarbonate -> ADP + H+ + Malonyl-CoA + Phosphate in the cytosol. Acetyl-CoA carboxylase (EC 6.4.1.2), encoded by WP_010100009.1 and WP_010100010.1 and WP_010101520.1 and WP_010108266.1.
- Acyl carrier protein + Malonyl-CoA <-> Coenzyme A + Malonyl-[acyl-carrier protein] in the cytosol. Malonyl-CoA-ACP transacylase (EC 2.3.1.86), encoded by WP_010110459.1 or (WP_010106486.1 and WP_010110459.1).
- Acetoacetyl-ACP + 14 H+ + 4 Malonyl-[acyl-carrier protein] + 10 Nicotinamide adenine dinucleotide phosphate - reduced -> 4 Acyl carrier protein + 4 CO2 + Dodecanoyl-ACP (n-C12:0ACP) + 5 H2O + 10 Nicotinamide adenine dinucleotide phosphate in the cytosol. Fatty acid biosynthesis (n-C12:0), encoded by (WP_010102919.1 and WP_010103717.1 and WP_010105093.1 and WP_050809449.1) or (WP_010102919.1 and WP_010103717.1 and WP_010108686.1 and WP_050809449.1).
- Acyl carrier protein + Acetyl-CoA <-> Acetyl-ACP + Coenzyme A in the cytosol. Acetyl-CoA ACP transacylase (EC 2.3.1.86), encoded by WP_010103717.1 or WP_010104208.1 or WP_029554157.1 or WP_081479930.1 or (WP_010104208.1 and WP_010106486.1).
- Acetyl-ACP + H+ + Malonyl-[acyl-carrier protein] -> Acyl carrier protein + Acetoacetyl-ACP + CO2 in the cytosol. Beta-ketoacyl-ACP synthase (EC 2.3.1.86), encoded by WP_010103717.1 or WP_010104208.1 or WP_029554157.1 or WP_081479929.1 or WP_081479930.1.
- Acetoacetyl-ACP + 17 H+ + 5 Malonyl-[acyl-carrier protein] + 12 Nicotinamide adenine dinucleotide phosphate - reduced -> 5 Acyl carrier protein + 5 CO2 + 6 H2O + Myristoyl-ACP (n-C14:0ACP) + 12 Nicotinamide adenine dinucleotide phosphate in the cytosol. Fatty acid biosynthesis (n-C14:0), encoded by (WP_010102919.1 and WP_010103717.1 and WP_010105093.1 and WP_050809449.1) or (WP_010102919.1 and WP_010103717.1 and WP_010108686.1 and WP_050809449.1).
- Acetoacetyl-ACP + 20 H+ + 6 Malonyl-[acyl-carrier protein] + 14 Nicotinamide adenine dinucleotide phosphate - reduced -> 6 Acyl carrier protein + 6 CO2 + 7 H2O + 14 Nicotinamide adenine dinucleotide phosphate + Palmitoyl-ACP (n-C16:0ACP) in the cytosol. Fatty acid biosynthesis (n-C16:0), encoded by (WP_010102919.1 and WP_010103717.1 and WP_010105093.1 and WP_050809449.1) or (WP_010102919.1 and WP_010103717.1 and WP_010108686.1 and WP_050809449.1).
- Dodecanoyl-ACP (n-C12:0ACP) + 2 H+ + Malonyl-[acyl-carrier protein] + Nicotinamide adenine dinucleotide phosphate - reduced -> (R)-3-Hydroxytetradecanoyl-[acyl-carrier protein] + Acyl carrier protein + CO2 + Nicotinamide adenine dinucleotide phosphate in the cytosol. 3-hydroxy-myristoyl-ACP synthesis, encoded by WP_010102919.1 and WP_010103717.1.
- Acetyl-CoA + H+ + Malonyl-[acyl-carrier protein] -> Acetoacetyl-ACP + CO2 + Coenzyme A in the cytosol. Beta-ketoacyl-ACP synthase (2) (EC 2.3.1.180), encoded by WP_010103717.1 or WP_010104208.1 or WP_081479930.1.
- H+ + Malonyl-[acyl-carrier protein] -> Acetyl-ACP + CO2 in the cytosol. Malonyl-ACP decarboxylase (EC 4.1.1.87), encoded by WP_010103717.1 or WP_010104208.1 or WP_029554157.1 or WP_081479930.1.
- (S)-3-Hydroxyhexanoyl-CoA + Nicotinamide adenine dinucleotide -> 3-Oxohexanoyl-CoA + H+ + Nicotinamide adenine dinucleotide - reduced in the cytosol. 3-hydroxyacyl-CoA dehydrogenase (3-oxohexanoyl-CoA) (EC 1.1.1.35), encoded by WP_010108053.1 or WP_010108190.1.
- (S)-3-Hydroxyoctanoyl-CoA + Nicotinamide adenine dinucleotide -> 3-Oxooctanoyl-CoA + H+ + Nicotinamide adenine dinucleotide - reduced in the cytosol. 3-hydroxyacyl-CoA dehydrogenase (3-oxooctanoyl-CoA) (EC 1.1.1.35), encoded by WP_010108053.1 or WP_010108190.1.
- (S)-3-Hydroxydecanoyl-CoA + Nicotinamide adenine dinucleotide -> 3-Oxodecanoyl-CoA + H+ + Nicotinamide adenine dinucleotide - reduced in the cytosol. 3-hydroxyacyl-CoA dehydrogenase (3-oxodecanoyl-CoA) (EC 1.1.1.35), encoded by WP_010108053.1 or WP_010108190.1.
- (S)-3-Hydroxydodecanoyl-CoA + Nicotinamide adenine dinucleotide -> 3-Oxododecanoyl-CoA + H+ + Nicotinamide adenine dinucleotide - reduced in the cytosol. 3-hydroxyacyl-CoA dehydrogenase (3-oxododecanoyl-CoA) (EC 1.1.1.35), encoded by WP_010108053.1 or WP_010108190.1.
- (S)-3-Hydroxyoctadecanoyl-CoA + Nicotinamide adenine dinucleotide -> 3-Oxooctadecanoyl-CoA + H+ + Nicotinamide adenine dinucleotide - reduced in the cytosol. 3-hydroxyacyl-CoA dehydrogenase (3-oxooctadecanoyl-CoA) (EC 1.1.1.35), encoded by WP_010108053.1.
- 3-Oxotetradecanoyl-CoA + H+ + Nicotinamide adenine dinucleotide - reduced <-> (S)-3-Hydroxytetradecanoyl-CoA + Nicotinamide adenine dinucleotide in the cytosol. 3-hydroxyacyl-CoA dehydrogenase (3-oxotetradecanoyl-CoA) (EC 1.1.1.35), no gene assigned.
- (S)-3-Hydroxytetradecanoyl-CoA + Nicotinamide adenine dinucleotide -> 3-Oxotetradecanoyl-CoA + H+ + Nicotinamide adenine dinucleotide - reduced in the cytosol. 3-hydroxyacyl-CoA dehydrogenase (3-oxotetradecanoyl-CoA) (EC 1.1.1.35), encoded by WP_010108053.1 or WP_010108190.1.

Subsystem: Membrane Lipid Metabolism